Organism: Priestia veravalensis. Proteins placed by automatic annotation (unreviewed entries).

Sub-pathway: oxaloacetate from (S)-malate (quinone route)
Step 1 of 1: malate dehydrogenase (quinone) (EC 1.1.5.4). Genes: mqo (AS180_18280, A0A0V8JHH9)
  (S)-malate + a quinone = a quinol + oxaloacetate [RHEA:46012]

Sub-pathway: isocitrate from oxaloacetate
Step 1 of 2: citrate synthase (unknown stereospecificity) (EC 2.3.3.16); citrate (Si)-synthase (EC 2.3.3.1). Genes: AS180_17585 (A0A0V8JHW2), AS180_12005 (A0A0V8JKP4), AS180_08640 (A0A0V8JMR4)
  oxaloacetate + acetyl-CoA + H2O = citrate + CoA + H(+) [RHEA:16845]
Step 2 of 2: aconitate hydratase (EC 4.2.1.3). Genes: AS180_02310 (A0A0V8JRC6)
  citrate = D-threo-isocitrate [RHEA:10336]

Sub-pathway: succinate from succinyl-CoA (ligase route)
Step 1 of 1: succinate--CoA ligase (ADP-forming) (EC 6.2.1.5); succinate--CoA ligase (GDP-forming) (EC 6.2.1.4). Genes: sucD (AS180_00840, A0A0V8JS27), sucC (AS180_00845, A0A0V8JS39)
  succinate + ATP + CoA = succinyl-CoA + ADP + phosphate [RHEA:17661]
  GTP + succinate + CoA = succinyl-CoA + GDP + phosphate [RHEA:22120]

Pathway: tricarboxylic acid cycle (carbohydrate metabolism) in Priestia veravalensis.
